Organism: Chara braunii
Source: MapMan bin assignment (PLAZA 5.0)

Genes assigned to this bin (2):
- CBR_g44936
- CBR_g74659

MapMan bin: Protein biosynthesis > organelle machinery > mitochondrial ribosome > large ribosomal subunit proteome > component mtRPL27
Identifier: 17.7.1.1.24
Parent bin: Protein biosynthesis > organelle machinery > mitochondrial ribosome > large ribosomal subunit proteome
